Organism: Trifolium pratense
Source: MapMan bin assignment (PLAZA 5.0)

Genes assigned to this bin (1):
- TPR.G38208

MapMan bin: Multi-process regulation > Programmed Cell Death (PCD) system > vacuole-mediated cell death > cysteine protease (XCP)
Identifier: 27.2.4.4
Parent bin: Multi-process regulation > Programmed Cell Death (PCD) system > vacuole-mediated cell death
